Organism: Paracoccus lichenicola. Proteins placed by automatic annotation (unreviewed entries).

Sub-pathway: glutathione from L-cysteine and L-glutamate
Step 2 of 2: glutathione synthase (EC 6.3.2.3). Genes: gshB (GIY56_01835, A0A6L6HLS4)
  gamma-L-glutamyl-L-cysteine + glycine + ATP = glutathione + ADP + phosphate + H(+) [RHEA:13557]

Pathway: glutathione biosynthesis (sulfur metabolism) in Paracoccus lichenicola.
